Organism: Mobiluncus curtisii ATCC 43063. Proteins placed by automatic annotation (unreviewed entries).

Member: dTDP-4-dehydrorhamnose 3,5-epimerase (EC 5.1.3.13). Genes: rfbC (HMPREF0573_11060, D6ZKY0)
  dTDP-4-dehydro-6-deoxy-alpha-D-glucose = dTDP-4-dehydro-beta-L-rhamnose [RHEA:16969]
Other members. Genes: rfbD (HMPREF0573_11075, D6ZKZ5)

Pathway: dTDP-L-rhamnose biosynthesis (carbohydrate biosynthesis) in Mobiluncus curtisii ATCC 43063.
